Acetyl-CoA biosynthesis in Anoxybacillus pushchinoensis

Class: Metabolic intermediate biosynthesis. Proteins placed by automatic annotation (unreviewed entries).

Sub-pathway: acetyl-CoA from acetate
Step 1 of 2: acetate kinase (EC 2.7.2.1). Genes: ackA (SAMN05216169_106510, A0A1I0U157)
  acetate + ATP = acetyl phosphate + ADP [RHEA:11352]
